Hydrogen sulfide biosynthesis in Nocardia nova SH22a

Class: Sulfur metabolism. Proteins placed by automatic annotation (unreviewed entries).

Sub-pathway: sulfite from sulfate
Step 1 of 3: sulfate adenylyltransferase (EC 2.7.7.4); adenylyl-sulfate kinase (EC 2.7.1.25). Genes: cysNC1 (NONO_c23140, W5TCP9)
  sulfate + ATP + H(+) = adenosine 5'-phosphosulfate + diphosphate [RHEA:18133]
  adenosine 5'-phosphosulfate + ATP = 3'-phosphoadenylyl sulfate + ADP + H(+) [RHEA:24152]
